# Autophagy - other - Neurospora crassa
KEGG pathway ncr04136
Organism: Neurospora crassa (Eukaryotes > Fungi > Ascomycetes > Sordariomycetes)
The steps and any description are KEGG's general ones. This genome's genes are matched to them by orthology.
Class: Cellular Processes > Transport and catabolism

[Interactions and regulation (reference wiring, genes placed by orthology)]
- NCU00621 [RAPTOR] binds NCU05608 [MTOR].
- NCU05608 [MTOR] binds NCU04281 [MLST8].
- The complex of NCU00621 [RAPTOR] + NCU05608 [MTOR] + NCU04281 [MLST8] inhibits the complex of apg-1 + NCU04840 [ATG13] + NCU09998 [ATG11] + NCU06174 [ATG101] by phosphorylation.
- The complex of NCU00621 [RAPTOR] + NCU05608 [MTOR] + NCU04281 [MLST8] activates NCU08268 [IGBP1].
- NCU08268 [IGBP1] activates pph-1.
- pph-1 inhibits the complex of apg-1 + NCU04840 [ATG13] + NCU09998 [ATG11] + NCU06174 [ATG101] by dephosphorylation.
- apg-1 activates NCU04840 [ATG13].
- NCU04840 [ATG13] binds NCU06174 [ATG101] and NCU09998 [ATG11].
- NCU09998 [ATG11] binds NCU06174 [ATG101].
- NCU00656 [PIK3C3] activates 1-Phosphatidyl-D-myo-inositol by phosphorylation.
- NCU02779 [ATG10L] activates NCU10049 [ATG12].
- NCU04662 [ATG5] binds NCU10049 [ATG12].
- The complex of NCU10049 [ATG12] + NCU04662 [ATG5] indirectly activates atg-8.
- The complex of NCU10049 [ATG12] + NCU04662 [ATG5] activates NCU01955 [ATG3].
- NCU01955 [ATG3] activates atg-8.
- NCU02433 [ATG4] activates atg-8.
- NCU02433 [ATG4] inhibits the complex of atg-8 + Phosphatidylethanolamine.
- NCU06672 [ATG7] activates NCU10049 [ATG12] and atg-8.

[Genes]
- NCU00621: TORC1 growth control complex subunit Kog1 [K07204]
- NCU05608: phosphatidylinositol 3-kinase tor2 [K07203; EC 2.7.11.1]
- NCU04281: WD-repeat protein pop3 [K08266]
- apg-1 (NCU00188): autophagy protein-1 [K08269; EC 2.7.11.1]
- NCU04840: autophagy protein Atg13 [K08331]
- NCU06174: DUF1649 domain-containing protein [K19730]
- NCU09998: hypothetical protein [K08330]
- NCU08268: TOR signaling pathway regulator [K17606]
- pph-1 (NCU06630): protein phosphatase-1 [K04382; EC 3.1.3.16]
- NCU02422: ATG9 protein [K17907]
- NCU08926: ATG2 [K17906]
- NCU03441: ATG18 [K17908]
- NCU03122: beclin 1 [K08334]
- NCU00656: phosphoinositide 3-kinase [K00914; EC 2.7.1.137]
- stk-45 (NCU06626): serine/threonine protein kinase-45 [K08333; EC 2.7.11.1]
- NCU10049: autophagy protein Apg12 [K08336]
- NCU04662: autophagy protein 5 [K08339]
- NCU06672: autophagy ubiquitin-activating enzyme ApgG [K08337]
- NCU02779: hypothetical protein [K17888]
- NCU01955: autophagocytosis protein Aut1 [K08343]
- atg-8 (NCU01545): autophagy protein 8 [K08341]
- NCU02433: ATG4 protein [K08342; EC 3.4.22.-]
